MapMan bin: Lipid metabolism > phytosterol biosynthesis > phytosterol C4-demethylation complex > sterone ketoreductase component SKR
Species: Solanum lycopersicum
Database: MapMan bin assignment (PLAZA 5.0)
Identifier: 5.5.2.4
Parent bin: Lipid metabolism > phytosterol biosynthesis > phytosterol C4-demethylation complex

Genes assigned to this bin (3):
- LOC101249180 (NADPH-dependent aldehyde reductase-like protein, chloroplastic)
- LOC101249464 (NADPH-dependent aldehyde reductase-like protein, chloroplastic)
- Solyc08g008430.4
